A KEGG organism pathway
Organism: Ralstonia wenshanensis (Prokaryotes > Bacteria > Betaproteobacteria > Ralstonia)
Derived from the reference map by orthology, which does not show that the pathway is active here.
Only part of this genome's gene assignments is listed here.

Genes
- ppk1 (KOL96_16480): polyphosphate kinase 1 [K00937; EC 2.7.4.1]
- pnp (KOL96_17385): polyribonucleotide nucleotidyltransferase [K00962; EC 2.7.7.8]
- pcnB (KOL96_20035): polynucleotide adenylyltransferase PcnB [K00970; EC 2.7.7.19]
- eno (KOL96_12910): phosphopyruvate hydratase [K01689; EC 4.2.1.11]
- rho (KOL96_13210): transcription termination factor Rho [K03628]
- recQ (KOL96_21980): DNA helicase RecQ [K03654; EC 5.6.2.4]
- hfq (KOL96_13380): RNA chaperone Hfq [K03666]
- dnaK (KOL96_20075): molecular chaperone DnaK [K04043]
- groL (KOL96_00425): chaperonin GroEL [K04077; EC 5.6.1.7]
- groL (KOL96_10925): chaperonin GroEL [K04077; EC 5.6.1.7]
- KOL96_12555: Rne/Rng family ribonuclease [K08300; EC 3.1.26.12]
- KOL96_10190: DEAD/DEAH box helicase [K11927; EC 5.6.2.7]
- KOL96_18270: DEAD/DEAH box helicase [K11927; EC 5.6.2.7]
- rnr (KOL96_13425): ribonuclease R [K12573; EC 3.1.13.1]
- ppk2 (KOL96_23445): polyphosphate kinase 2 [K22468; EC 2.7.4.34]

This pathway is RNA degradation - Ralstonia wenshanensis.
KEGG pathway rwe03018
Class: Genetic Information Processing > Folding, sorting and degradation

The correct processing, quality control and turnover of cellular RNA molecules are critical to many aspects in the expression of genetic information. In eukaryotes, two major pathways of mRNA decay exist and both pathways are initiated by poly(A) shortening of the mRNA. In the 5' to 3' pathway, this is followed by decapping which then permits the 5' to 3' exonucleolytic degradation of transcripts. In the 3' to 5' pathway, the exosome, a large multisubunit complex, plays a key role. The exosome exists in archaeal cells, too. In bacteria, endoribonuclease E, a key enzyme involved in RNA decay and processing, organizes a protein complex called degradosome. RNase E or R interacts with the phosphate-dependent exoribonuclease polynucleotide phosphorylase, DEAD-box helicases, and additional factors in the RNA-degrading complex.
